Adenosylcobalamin biosynthesis in Nocardioides humilatus

Class: Cofactor biosynthesis. Proteins placed by automatic annotation (unreviewed entries).

Sub-pathway: cob(II)yrinate a,c-diamide from precorrin-2 (aerobic route)
Step 9 of 10: hydrogenobyrinic acid a,c-diamide synthase (glutamine-hydrolyzing) (EC 6.3.5.9). Genes: cobB (F0U44_16460, A0A5B1L8K7)
  hydrogenobyrinate + 2 L-glutamine + 2 ATP + 2 H2O = hydrogenobyrinate a,c-diamide + 2 L-glutamate + 2 ADP + 2 phosphate + 2 H(+) [RHEA:12544]

Sub-pathway: adenosylcobalamin from cob(II)yrinate a,c-diamide
Step 2 of 7: corrinoid adenosyltransferase (EC 2.5.1.17). Genes: F0U44_00295 (A0A5B1LMJ6)
  2 cob(II)alamin + reduced [electron-transfer flavoprotein] + 2 ATP = 2 adenosylcob(III)alamin + 2 triphosphate + oxidized [electron-transfer flavoprotein] + 3 H(+) [RHEA:28671]
  2 cob(II)yrinate a,c diamide + reduced [electron-transfer flavoprotein] + 2 ATP = 2 adenosylcob(III)yrinate a,c-diamide + 2 triphosphate + oxidized [electron-transfer flavoprotein] + 3 H(+) [RHEA:11528]
Step 5 of 7: adenosylcobinamide-phosphate guanylyltransferase (EC 2.7.7.62); adenosylcobinamide kinase (EC 2.7.1.156). Genes: cobU (F0U44_16535, A0A5B1LBK5)
  adenosylcob(III)inamide phosphate + GTP + H(+) = adenosylcob(III)inamide-GDP + diphosphate [RHEA:22712]
  adenosylcob(III)inamide + GTP = adenosylcob(III)inamide phosphate + GDP + H(+) [RHEA:15765]
  adenosylcob(III)inamide + ATP = adenosylcob(III)inamide phosphate + ADP + H(+) [RHEA:15769]
Step 7 of 7: adenosylcobinamide-GDP ribazoletransferase (EC 2.7.8.26). Genes: cobS (F0U44_16540, A0A5B1LAV2)
  alpha-ribazole + adenosylcob(III)inamide-GDP = adenosylcob(III)alamin + GMP + H(+) [RHEA:16049]
  alpha-ribazole 5'-phosphate + adenosylcob(III)inamide-GDP = adenosylcob(III)alamin 5'-phosphate + GMP + H(+) [RHEA:23560]

Not placed at a step:
Other members. Genes: cobQ (F0U44_16375, A0A5B1L7S2), F0U44_16495 (A0A5B1L7T9), F0U44_16380 (A0A5B1L828), cobD (F0U44_16430, A0A5B1L838), cobJ (F0U44_16490, A0A5B1LAH8), cobM (F0U44_16480, A0A5B1LAS7), cbiE (F0U44_16485, A0A5B1LC10)
